beta-Alanine metabolism - Pseudomonas sichuanensis
KEGG pathway psih00410
Organism: Pseudomonas sichuanensis (Prokaryotes > Bacteria > other Gammaproteobacteria > Pseudomonas)
Projected from a reference pathway through KEGG orthologs, so not all of it need apply to this organism.
Class: Metabolism > Metabolism of other amino acids

Pyrimidine degradation, uracil => beta-alanine, thymine => 3-aminoisobutanoate (module M00046, complete in this genome)
(1) Uracil <=> 5,6-Dihydrouracil. 5,6-Dihydrouracil + NAD+ <=> Uracil + NADH + H+ (R00977, EC 1.3.1.1). Catalysed by dihydropyrimidine dehydrogenase (NAD+) subunit PreT: LOY51_16800; dihydropyrimidine dehydrogenase (NAD+) subunit PreA: preA (LOY51_16795).
(2) 5,6-Dihydrouracil <=> 3-Ureidopropionate. 5,6-Dihydrouracil + H2O <=> 3-Ureidopropionate (R02269, EC 3.5.2.2). Catalysed by dihydropyrimidinase: hydA (LOY51_16805).
(3) 3-Ureidopropionate <=> beta-Alanine. 3-Ureidopropionate + H2O <=> beta-Alanine + CO2 + Ammonia (R00905, EC 3.5.1.6). Catalysed by beta-ureidopropionase / N-carbamoyl-L-amino-acid hydrolase: LOY51_16815, LOY51_16870.
(4) New starting compound: Thymine => (R)-5,6-Dihydrothymine. (R)-5,6-Dihydrothymine + NAD+ <=> Thymine + NADH + H+ (R11026, EC 1.3.1.1). Catalysed by dihydropyrimidine dehydrogenase (NAD+) subunit PreT: LOY51_16800; dihydropyrimidine dehydrogenase (NAD+) subunit PreA: preA.
(5) (R)-5,6-Dihydrothymine => (R)-3-Ureidoisobutyrate. (R)-5,6-Dihydrothymine + H2O <=> (R)-3-Ureidoisobutyrate (R03055, EC 3.5.2.2). Catalysed by dihydropyrimidinase: hydA.
(6) (R)-3-Ureidoisobutyrate => (R)-3-Amino-2-methylpropanoate. (R)-3-Ureidoisobutyrate + H2O <=> (R)-3-Amino-2-methylpropanoate + CO2 + Ammonia (R04666, EC 3.5.1.6). Catalysed by beta-ureidopropionase / N-carbamoyl-L-amino-acid hydrolase: LOY51_16815, LOY51_16870.

Further reactions
- Propanoyl-CoA <=> Propenoyl-CoA. Electron-transferring flavoprotein + Propanoyl-CoA <=> Reduced electron-transferring flavoprotein + Propenoyl-CoA (R04432, EC 1.3.8.1). Catalysed by butyryl-CoA dehydrogenase: LOY51_18445.
- Propenoyl-CoA <=> 3-Hydroxypropionyl-CoA. 3-Hydroxypropionyl-CoA <=> Propenoyl-CoA + H2O (R03045, EC 4.2.1.17). Catalysed by enoyl-CoA hydratase: LOY51_13115, LOY51_18440; 3-hydroxyacyl-CoA dehydrogenase / enoyl-CoA hydratase / 3-hydroxybutyryl-CoA epimerase / enoyl-CoA isomerase: fadB (LOY51_09005).
- 3-Oxopropanoate => Acetyl-CoA. 3-Oxopropanoate + CoA + NAD+ <=> Acetyl-CoA + CO2 + NADH + H+ (R00705, EC 1.2.1.18, 1.2.1.27). Catalysed by malonate-semialdehyde dehydrogenase (acetylating) / methylmalonate-semialdehyde dehydrogenase: LOY51_14845, LOY51_23510, LOY51_23580.
- 3-Oxopropanoate => Acetyl-CoA. 3-Oxopropanoate + CoA + NADP+ <=> Acetyl-CoA + CO2 + NADPH + H+ (R00706, EC 1.2.1.18). Catalysed by malonate-semialdehyde dehydrogenase (acetylating) / methylmalonate-semialdehyde dehydrogenase: LOY51_14845, LOY51_23510, LOY51_23580.
- 3-Oxopropanoate <=> beta-Alanine. L-Alanine + 3-Oxopropanoate <=> Pyruvate + beta-Alanine (R00907, EC 2.6.1.18). Catalysed by beta-alanine--pyruvate transaminase: LOY51_23585.
- beta-Alanine => Pantothenate. ATP + (R)-Pantoate + beta-Alanine <=> AMP + Diphosphate + Pantothenate (R02473, EC 6.3.2.1). Catalysed by pantoate--beta-alanine ligase: panC (LOY51_03900).
- 3-Aminopropanal => beta-Alanine. 3-Aminopropanal + NAD+ + H2O <=> beta-Alanine + NADH + H+ (R00904, EC 1.2.1.3). Catalysed by aldehyde dehydrogenase (NAD+): LOY51_15665.
- 4-Aminobutyraldehyde => 4-Aminobutanoate. 4-Aminobutyraldehyde + NAD+ + H2O <=> 4-Aminobutanoate + NADH + H+ (R02549, EC 1.2.1.19, 1.2.1.3). Catalysed by aldehyde dehydrogenase (NAD+): LOY51_15665; aminobutyraldehyde dehydrogenase: LOY51_05950.

Modules complete in this genome
- Pyrimidine degradation, uracil => beta-alanine, thymine => 3-aminoisobutanoate (M00046)
